UMP biosynthesis via salvage pathway in Aureibaculum algae

Class: Pyrimidine metabolism. Proteins placed by automatic annotation (unreviewed entries).

Sub-pathway: UMP from uridine
Step 1 of 1: uridine/cytidine kinase (EC 2.7.1.48). Genes: FF125_16030 (A0A5B7TWY8)
  uridine + ATP = UMP + ADP + H(+) [RHEA:16825]
  cytidine + ATP = CMP + ADP + H(+) [RHEA:24674]
